Spermidine biosynthesis in Vibrio albus

Class: Amine and polyamine biosynthesis. Proteins placed by automatic annotation (unreviewed entries).

Sub-pathway: spermidine from putrescine
Step 1 of 1: spermidine synthase (EC 2.5.1.16). Genes: speE (DI392_02365, A0A2U3BED8)
  S-adenosyl 3-(methylsulfanyl)propylamine + putrescine = S-methyl-5'-thioadenosine + spermidine + H(+) [RHEA:12721]
